# Coenzyme metabolism > chlorophyll metabolism > chlorophyll catabolism

Organism: Lonicera japonica
Source: MapMan bin assignment (PLAZA 5.0)

Coenzyme metabolism > chlorophyll metabolism > chlorophyll catabolism > chlorophyllase (CLH) (4):
- Lj2A1166T42
- Lj6A644T31
- Lj6C645T4
- Lj6P644T21

Coenzyme metabolism > chlorophyll metabolism > chlorophyll catabolism > chlorophyll dephytylase (CLD) (1):
Lj7C414G3

Coenzyme metabolism > chlorophyll metabolism > chlorophyll catabolism > 7-hydroxymethyl chlorophyll(ide) a reductase (HCAR) (1):
Lj3A630T51

Coenzyme metabolism > chlorophyll metabolism > chlorophyll catabolism > chlorophyll b reductase complex (1):
- Lj7A651T30

Coenzyme metabolism > chlorophyll metabolism > chlorophyll catabolism > PAO-phyllobilin pathway (7):
Lj1C213G3, Lj2A1005T32, Lj2A202G52, Lj4A686T50, Lj7A69G43, Lj8C243G1, Lj9A642T54

Identifier: 7.13.2
Parent bin: Coenzyme metabolism > chlorophyll metabolism
Child terms with annotated genes: Coenzyme metabolism > chlorophyll metabolism > chlorophyll catabolism > chlorophyllase (CLH) (4); Coenzyme metabolism > chlorophyll metabolism > chlorophyll catabolism > chlorophyll dephytylase (CLD) (1); Coenzyme metabolism > chlorophyll metabolism > chlorophyll catabolism > 7-hydroxymethyl chlorophyll(ide) a reductase (HCAR) (1); Coenzyme metabolism > chlorophyll metabolism > chlorophyll catabolism > chlorophyll b reductase complex (1); Coenzyme metabolism > chlorophyll metabolism > chlorophyll catabolism > PAO-phyllobilin pathway (7)
